L-valine biosynthesis in Clostridium chauvoei JF4335

Class: Amino-acid biosynthesis. Proteins placed by automatic annotation (unreviewed entries).

Sub-pathway: L-valine from pyruvate
Step 4 of 4: branched-chain-amino-acid transaminase (EC 2.6.1.42). Genes: CCH01_07670 (A0A1U6J3K1)
  L-valine + 2-oxoglutarate = 3-methyl-2-oxobutanoate + L-glutamate [RHEA:24813]
  L-leucine + 2-oxoglutarate = 4-methyl-2-oxopentanoate + L-glutamate [RHEA:18321]
  L-isoleucine + 2-oxoglutarate = (S)-3-methyl-2-oxopentanoate + L-glutamate [RHEA:24801]
